Citrobacter koseri K118

Carbohydrate-active enzymes of this genome, by CAZy family (locus or protein name [GenBank protein]).
Taxonomy ID: 545
Lineage: cellular organisms; Bacteria; Pseudomonadati; Pseudomonadota; Gammaproteobacteria; Enterobacterales; Enterobacteriaceae; Citrobacter
Glycoside Hydrolases (GH) in 53 proteins; GlycosylTransferases (GT) in 42 proteins; Polysaccharide Lyases (PL) in 2 proteins; Carbohydrate Esterases (CE) in 4 proteins; Carbohydrate-Binding Modules (CBM) in 10 proteins

GH1
  R1019_03880 (BglA) [WOJ08092.1]
  R1019_06145 [WOJ08498.1]
  R1019_04965 [WOJ08292.1]
  R1019_06490 [WOJ08565.1]
GH2
  R1019_03015 (EbgA) [WOJ07927.1]
  R1019_16705 [WOJ06428.1]
GH3
  R1019_07775 (BglX) [WOJ08806.1]
  R1019_12975 (NagZ) [WOJ05722.1]
GH4
  R1019_00085 [WOJ07380.1]
  R1019_12535 [WOJ05640.1]
GH8
  R1019_00915 (BcsZ) [WOJ07540.1]
GH13
  R1019_10895 [WOJ09385.1]
  R1019_08920 (AmyA) [WOJ09016.1]
  R1019_00695 (MalS) [WOJ07497.1]
  R1019_19010 (TreC) [WOJ06862.1]
  R1019_19035 [WOJ06867.1]
GH18+CBM5+CBM5
  R1019_14090 [WOJ05934.1]
GH19
  R1019_09615 [WOJ09147.1]
GH19+CBM73
  R1019_14080 [WOJ05932.1]
GH23
  R1019_05855 (MltF) [WOJ08448.1]
  R1019_03585 (MltC) [WOJ09442.1]
  R1019_14085 (IagB) [WOJ05933.1]
  R1019_10045 (EmtA) [WOJ09229.1]
  R1019_18440 (SltY) [WOJ06755.1]
GH23+CBM50+CBM50
  R1019_17375 (MltD) [WOJ06555.1]
GH31
  R1019_21020 [WOJ07230.1]
  R1019_14410 [WOJ05997.1]
GH37
  R1019_10095 [WOJ09239.1]
  R1019_00980 [WOJ07553.1]
GH38
  R1019_14895 (MngB) [WOJ06086.1]
  R1019_19030 [WOJ06866.1]
GH43
  R1019_17865 [WOJ06643.1]
GH63
  R1019_02995 (YgjK) [WOJ07923.1]
GH65
  R1019_10930 [WOJ09392.1]
GH73
  R1019_13100 (FlgJ) [WOJ05747.1]
GH77
  R1019_01480 (MalQ) [WOJ07646.1]
GH88
  R1019_03290 [WOJ07978.1]
  R1019_15015 [WOJ06109.1]
GH102
  R1019_04545 (MltA) [WOJ08213.1]
GH103
  R1019_05040 (MltB) [WOJ08307.1]
GH105
  R1019_09230 [WOJ09074.1]
GH154
  R1019_03280 [WOJ07976.1]
  R1019_15025 [WOJ06111.1]
GH186
  R1019_13260 (MdoG) [WOJ05778.1]
  R1019_11245 [WOJ05400.1]
GHnc
  R1019_21945 [WOJ09627.1]
  R1019_22525 [WOJ09665.1]
  R1019_00700 [WOJ07498.1]
  R1019_00135 [WOJ07390.1]
  R1019_13025 (YceG) [WOJ05732.1]
GT2
  R1019_08065 (WcaE) [WOJ08861.1]
  R1019_13255 (MdoH) [WOJ05777.1]
  R1019_08140 [WOJ08874.1]
  R1019_16970 [WOJ06477.1]
  R1019_08045 (WcaA) [WOJ08857.1]
  R1019_00510 [WOJ07462.1]
  R1019_00905 (BcsA) [WOJ07538.1]
  R1019_00470 [WOJ07454.1]
  R1019_01165 [WOJ07588.1]
GT4
  R1019_08090 (WcaI) [WOJ08864.1]
  R1019_08120 (WcaL) [WOJ08870.1]
  R1019_00440 [WOJ07448.1]
GT5
  R1019_01440 (GlgA) [WOJ07638.1]
GT8
  R1019_00455 [WOJ07451.1]
  R1019_00450 [WOJ07450.1]
  R1019_00460 [WOJ07452.1]
GT9
  R1019_00485 (RfaF) [WOJ07457.1]
  R1019_00480 (RfaC) [WOJ07456.1]
  R1019_00465 (RfaQ) [WOJ07453.1]
GT19
  R1019_17515 (LpxB) [WOJ06577.1]
GT20
  R1019_09115 (OtsA) [WOJ09052.1]
GT26
  R1019_21400 (WecG) [WOJ07292.1]
GT28
  R1019_17965 (MurG) [WOJ06663.1]
GT30
  R1019_00435 (WaaA) [WOJ07447.1]
GT35
  R1019_01445 (GlgP) [WOJ07639.1]
  R1019_01475 (MalP) [WOJ07645.1]
GT41
  R1019_08945 [WOJ09021.1]
GT51
  R1019_17675 (MrcB) [WOJ06608.1]
  R1019_06010 (PbpC) [WOJ08476.1]
  R1019_02450 (MtgA) [WOJ07822.1]
  R1019_01570 (MrcA) [WOJ07664.1]
GT52
  R1019_00170 [WOJ07397.1]
GT56
  R1019_21410 [WOJ07294.1]
GT111
  R1019_08165 (fragment) [WOJ08879.1]
GT119
  R1019_17970 (FtsW) [WOJ06664.1]
  R1019_15345 (MrdB) [WOJ06166.1]
GT120
  R1019_21405 (WzyE) [WOJ07293.1]
GT121
  R1019_00475 [WOJ07455.1]
GTnc
  R1019_16975 (fragment) [WOJ06478.1]
  R1019_08055 (WcaC) [WOJ08859.1]
GTnc+GT25
  R1019_16985 [WOJ06480.1]
PL17
  R1019_15865 (fragment) [WOJ06264.1]
PL38
  R1019_15860 [WOJ06263.1]
CE8
  R1019_14680 [WOJ06051.1]
CE9
  R1019_02780 (NagA) [WOJ07883.1]
  R1019_15185 (NagA) [WOJ06142.1]
CE11
  R1019_17935 (LpxC) [WOJ06657.1]
CBM34+GH13
  R1019_16475 (MalZ) [WOJ06382.1]
CBM48+GH13
  R1019_01430 (GlgX) [WOJ07636.1]
  R1019_01425 (GlgB) [WOJ07635.1]
CBM50
  R1019_04820 (NlpD) [WOJ09452.1]
  R1019_09325 (MepM) [WOJ09093.1]
  R1019_03950 (ActS) [WOJ08105.1]
  R1019_05230 (LysM) [WOJ08338.1]